# Cysteine and methionine metabolism - Trueperella pecoris
KEGG pathway tpec00270
Organism: Trueperella pecoris (Prokaryotes > Bacteria > Actinomycetota > Trueperella)
Projected from a reference pathway through KEGG orthologs, so not all of it need apply to this organism.
Class: Metabolism > Amino acid metabolism

Cysteine and methionine are sulfur-containing amino acids. Cysteine is synthesized from serine through different pathways in different organism groups. In bacteria and plants, cysteine is converted from serine (via acetylserine) by transfer of hydrogen sulfide. In animals, methionine-derived homocysteine is used as sulfur source and its condensation product with serine (cystathionine) is converted to cysteine. Cysteine is metabolized to pyruvate in multiple routes. Methionine is an essential amino acid, which animals cannot synthesize. In bacteria and plants, methionine is synthesized from aspartate. S-Adenosylmethionine (SAM), synthesized from methionine and ATP, is a methyl group donor in many important transfer reactions including DNA methylation for regulation of gene expression. SAM may also be used to regenerate methionine in the methionine salvage pathway.

## Cysteine biosynthesis, serine => cysteine (module M00021, complete in this genome)
Step 1: L-Serine <=> O-Acetyl-L-serine. L-Serine + Acetyl-CoA <=> O-Acetyl-L-serine + CoA (R00586, EC 2.3.1.30). Catalysed by serine O-acetyltransferase: cysE (HLG82_06540).
Step 2: O-Acetyl-L-serine + Hydrogen sulfide => L-Cysteine. O-Acetyl-L-serine + Hydrogen sulfide <=> L-Cysteine + Acetate (R00897, EC 2.5.1.47). Catalysed by cysteine synthase: cysK (HLG82_06535).

## Methionine biosynthesis, aspartate => homoserine => methionine (module M00017, partly present)
Step 1: L-Aspartate => 4-Phospho-L-aspartate. ATP + L-Aspartate <=> ADP + 4-Phospho-L-aspartate (R00480, EC 2.7.2.4). Catalysed by aspartate kinase: HLG82_00435.
Step 2: 4-Phospho-L-aspartate => L-Aspartate 4-semialdehyde. L-Aspartate 4-semialdehyde + Orthophosphate + NADP+ <=> 4-Phospho-L-aspartate + NADPH + H+ (R02291, EC 1.2.1.11). Catalysed by aspartate-semialdehyde dehydrogenase: HLG82_00440.
Step 3: L-Aspartate 4-semialdehyde <=> L-Homoserine. L-Homoserine + NAD+ <=> L-Aspartate 4-semialdehyde + NADH + H+ (R01773, EC 1.1.1.3). Catalysed by homoserine dehydrogenase: HLG82_07225. Alternatively: L-Homoserine + NADP+ <=> L-Aspartate 4-semialdehyde + NADPH + H+ (R01775, EC 1.1.1.3). Catalysed by homoserine dehydrogenase: HLG82_07225.
Step 4: L-Homoserine <=> O-Succinyl-L-homoserine. Succinyl-CoA + L-Homoserine <=> CoA + O-Succinyl-L-homoserine (R01777, EC 2.3.1.46). Catalysed by homoserine O-acetyltransferase/O-succinyltransferase: HLG82_07835.
Step 5: O-Succinyl-L-homoserine => L-Cystathionine. Reaction R03260. No gene is listed for this step.
Step 6: From the product of step 3: L-Homoserine => O-Phospho-L-homoserine. ATP + L-Homoserine <=> ADP + O-Phospho-L-homoserine (R01771, EC 2.7.1.39). Catalysed by homoserine kinase: HLG82_07215.
Step 7: O-Phospho-L-homoserine => L-Cystathionine. Reaction R13363. No gene is listed for this step.
Step 8: L-Cystathionine => L-Homocysteine. L-Cystathionine + H2O <=> L-Homocysteine + Ammonia + Pyruvate (R01286, EC 4.4.1.13). Catalysed by cysteine-S-conjugate beta-lyase: HLG82_03315.
Step 9: L-Homocysteine => L-Methionine. Reaction R00946 or R04405. No gene is listed for this step.

## Cysteine biosynthesis, methionine => cysteine (module M00609, partly present)
Step 1: L-Methionine => S-Adenosyl-L-methionine. Orthophosphate + Diphosphate + S-Adenosyl-L-methionine <=> ATP + L-Methionine + H2O (R00177, EC 2.5.1.6). Catalysed by S-adenosylmethionine synthetase: HLG82_04915, HLG82_08030.
Step 2: S-Adenosyl-L-methionine => S-Adenosyl-L-homocysteine. Reaction R10404. No gene is listed for this step.
Step 3: S-Adenosyl-L-homocysteine => S-Ribosyl-L-homocysteine. S-Adenosyl-L-homocysteine + H2O <=> S-Ribosyl-L-homocysteine + Adenine (R00194, EC 3.2.2.9). Catalysed by adenosylhomocysteine nucleosidase: mtnN (HLG82_09685).
Step 4: S-Ribosyl-L-homocysteine => L-Homocysteine. S-Ribosyl-L-homocysteine <=> (S)-4,5-Dihydroxypentane-2,3-dione + L-Homocysteine (R01291, EC 4.4.1.21). Catalysed by S-ribosylhomocysteine lyase: HLG82_09680.
Step 5: L-Homocysteine => L-Cystathionine. Reaction R10305. No gene is listed for this step.
Step 6: L-Cystathionine <=> L-Cysteine. Reaction R01001. No gene is listed for this step.

## Further reactions
  5'-Methylthioadenosine => 5-Methylthio-D-ribose. 5'-Methylthioadenosine + H2O <=> Adenine + 5-Methylthio-D-ribose (R01401, EC 3.2.2.9). Catalysed by adenosylhomocysteine nucleosidase: mtnN.
  5'-Methylthioadenosine => S-Methyl-5-thio-D-ribose 1-phosphate. 5'-Methylthioadenosine + Orthophosphate <=> Adenine + S-Methyl-5-thio-D-ribose 1-phosphate (R01402, EC 2.4.2.28). Catalysed by purine-nucleoside/S-methyl-5'-thioadenosine phosphorylase / adenosine deaminase: HLG82_05810.
  Methanethiol => L-Methionine. O-Acetyl-L-homoserine + Methanethiol <=> L-Methionine + Acetate (R00651, EC 2.5.1.49). Catalysed by O-acetylhomoserine (thiol)-lyase: HLG82_01005.
  L-Homoserine => O-Acetyl-L-homoserine. Acetyl-CoA + L-Homoserine <=> CoA + O-Acetyl-L-homoserine (R01776, EC 2.3.1.31). Catalysed by homoserine O-acetyltransferase/O-succinyltransferase: HLG82_07835.
  O-Acetyl-L-homoserine => L-Homocysteine. O-Acetyl-L-homoserine + Hydrogen sulfide <=> L-Homocysteine + Acetate (R01287, EC 2.5.1.49). Catalysed by O-acetylhomoserine (thiol)-lyase: HLG82_01005.
  O-Acetyl-L-homoserine => L-Homocysteine. O-Acetyl-L-homoserine + Thiosulfate + Thioredoxin + H+ <=> L-Homocysteine + Sulfite + Thioredoxin disulfide + Acetate (R02026). Catalysed by O-acetylhomoserine (thiol)-lyase: HLG82_01005.
  2-Oxobutanoate <=> (S)-2-Aminobutanoate. (S)-2-Aminobutanoate + 2-Oxoglutarate <=> 2-Oxobutanoate + L-Glutamate (R10991, EC 2.6.1.42). Catalysed by branched-chain amino acid aminotransferase: HLG82_06720.
  L-Cysteine <=> Pyruvate. L-Cysteine + H2O <=> Hydrogen sulfide + Pyruvate + Ammonia (R00782, EC 4.4.1.13). Catalysed by cysteine-S-conjugate beta-lyase: HLG82_03315.
  3-Sulfino-L-alanine => 3-Sulfinylpyruvate. 3-Sulfino-L-alanine + 2-Oxoglutarate <=> 3-Sulfinylpyruvate + L-Glutamate (R02619, EC 2.6.1.1). Catalysed by aspartate aminotransferase: HLG82_02070.
  Mercaptopyruvate => 3-Mercaptolactate. 3-Mercaptolactate + NAD+ <=> Mercaptopyruvate + NADH + H+ (R03104, EC 1.1.1.27). Catalysed by L-lactate dehydrogenase: HLG82_08510.
  L-Cysteine <=> Mercaptopyruvate. L-Cysteine + 2-Oxoglutarate <=> Mercaptopyruvate + Glutamate (R00896, EC 2.6.1.1). Catalysed by aspartate aminotransferase: HLG82_02070.
  L-Cysteate <=> 3-Sulfopyruvate. L-Cysteate + 2-Oxoglutarate <=> 3-Sulfopyruvate + L-Glutamate (R02433, EC 2.6.1.1). Catalysed by aspartate aminotransferase: HLG82_02070.
  L-Cystine => Thiocysteine. L-Cystine + H2O <=> Pyruvate + Ammonia + Thiocysteine (R02408, EC 4.4.1.13). Catalysed by cysteine-S-conjugate beta-lyase: HLG82_03315.
  L-Serine => Dehydroalanine. L-Serine <=> Dehydroalanine + H2O (R00590, EC 4.3.1.17). Catalysed by L-serine dehydratase: HLG82_05165.
  O-Phospho-L-serine <=> 3-Phosphonooxypyruvate. O-Phospho-L-serine + 2-Oxoglutarate <=> 3-Phosphonooxypyruvate + L-Glutamate (R04173, EC 2.6.1.52). Catalysed by phosphoserine aminotransferase: HLG82_00615.
  3-Phosphonooxypyruvate <=> 3-Phospho-D-glycerate. 3-Phospho-D-glycerate + NAD+ <=> 3-Phosphonooxypyruvate + NADH + H+ (R01513, EC 1.1.1.95). Catalysed by D-3-phosphoglycerate dehydrogenase / 2-oxoglutarate reductase: serA (HLG82_05910).
  O-Phospho-L-serine => L-Cysteine. O-Phospho-L-serine + Hydrogen sulfide <=> L-Cysteine + Orthophosphate (R07274, EC 2.5.1.47). Catalysed by cysteine synthase: cysK.
  (2R)-3-Sulfolactate <=> 3-Sulfopyruvate. (2R)-3-Sulfolactate + NAD+ <=> 3-Sulfopyruvate + NADH + H+ (R07136, EC 1.1.1.37). Catalysed by malate dehydrogenase: HLG82_02670.

## Compounds on the reference map, across all species
S-Adenosyl-L-methionine; S-Adenosyl-L-homocysteine; Pyruvate; L-Alanine; L-Aspartate; Glutathione; Sulfate; L-Serine; L-Methionine; Sulfite; L-Cysteine; 2-Oxobutanoate; L-Homocysteine; 5'-Methylthioadenosine; 3-Phospho-D-glycerate; L-Homoserine; Hydrogen sulfide; Methanethiol; L-Aspartate 4-semialdehyde; L-Cystine; L-Cysteate; 3-Sulfino-L-alanine; D-Cysteine; Mercaptopyruvate; O-Acetyl-L-serine; O-Phospho-L-serine; O-Acetyl-L-homoserine; O-Succinyl-L-homoserine; S-Adenosylmethioninamine; 4-Methylthio-2-oxobutanoic acid; 1-Aminocyclopropane-1-carboxylate; L-Homocystine; Thiocysteine; Dehydroalanine; L-Cystathionine; (S)-2-Aminobutanoate; L-Methionine S-oxide; 4-Phospho-L-aspartate; 5-Methylthio-D-ribose; N-Formylmethionine; 3-Phosphonooxypyruvate; S-Inosyl-L-homocysteine; S-Ribosyl-L-homocysteine; S-Methyl-5-thio-D-ribose 1-phosphate; S-Methyl-5-thio-D-ribulose 1-phosphate; Nicotianamine; Aminoacyl-L-methionine; S-Glutathionyl-L-cysteine; 3-Sulfinylpyruvate; 3-Sulfopyruvate; 3-Mercaptolactate; S-Sulfo-L-cysteine; Ethylene; 3-(Methylthio)propanoate; Sulfur dioxide; 1-Deoxy-D-xylulose 5-phosphate; HSO3-; (S)-3-Sulfolactate; (2R)-3-Sulfolactate; 1,2-Dihydroxy-5-(methylthio)pent-1-en-3-one; 2,3-Diketo-5-methylthiopentyl-1-phosphate; 2-Hydroxy-3-keto-5-methylthiopentenyl-1-phosphate; N-Acyl-L-homoserine lactone; 5'-S-Methyl-5'-thioinosine; gamma-L-Glutamyl-L-2-aminobutyrate; Ophthalmate; S-Methyl-1-thio-D-xylulose 5-phosphate

## Modules complete in this genome
  Cysteine biosynthesis, serine => cysteine (M00021)

## Related pathways
  Glycolysis / Gluconeogenesis; Alanine, aspartate and glutamate metabolism; Glycine, serine and threonine metabolism; Valine, leucine and isoleucine biosynthesis; Taurine and hypotaurine metabolism; Glutathione metabolism; Pyruvate metabolism; Propanoate metabolism; Pantothenate and CoA biosynthesis; Terpenoid backbone biosynthesis; Sulfur metabolism
